D-ribose degradation in Lachancea lanzarotensis

Class: Carbohydrate metabolism. Proteins placed by automatic annotation (unreviewed entries).

Sub-pathway: D-ribose 5-phosphate from beta-D-ribopyranose
Step 2 of 2: ribokinase (EC 2.7.1.15). Genes: RBK1 (LALA0_S11e03334g, A0A0C7N921)
  D-ribose + ATP = D-ribose 5-phosphate + ADP + H(+) [RHEA:13697]
